# Ptpra
Organism: Rattus norvegicus (translated from human by orthology)
Identifier: Q03348
Protein name: Receptor-type tyrosine-protein phosphatase alpha

Regulation collected from pathway and interaction resources:
Phosphorylation at Ser183 by Prkcd [SIGNOR; PMID 11676480]; Prkcd [SIGNOR; PMID 11676480]; Camk2a [PhosphoSite]
Phosphorylation at Ser207 by Prkcd [SIGNOR; PMID 11676480]
Phosphorylation at Tyr792 by Src [HPRD, KEA, PhosphoSite, SIGNOR, phosphoELM; PMID 11923305, 16497976, 17016520, 17389395, 18578522, 20068231, 7518772]; Ptpra [SIGNOR; PMID 7518772]